A KEGG organism pathway
Organism: Streptococcus hillyeri (Prokaryotes > Bacteria > Bacilli > Streptococcus)
Projected from a reference pathway through KEGG orthologs, so not all of it need apply to this organism.
Only part of this genome's gene assignments is listed here.

Reactions:
Acetyl-CoA => Malonyl-CoA. ATP + Acetyl-CoA + HCO3- <=> ADP + Orthophosphate + Malonyl-CoA (R00742, EC 6.4.1.2). Catalysed by acetyl-CoA carboxylase carboxyl transferase subunit beta: accD (AB6M99_01635).

This pathway is Carbon fixation pathways in prokaryotes - Streptococcus hillyeri.
KEGG pathway shil00720
Class: Metabolism > Energy metabolism
